FMN biosynthesis in Legionella erythra

Class: Cofactor biosynthesis. Proteins placed by automatic annotation (unreviewed entries).

Sub-pathway: FMN from riboflavin (ATP route)
Step 1 of 1: riboflavin kinase (EC 2.7.1.26); FAD synthase (EC 2.7.7.2). Genes: ribF (Lery_2065, A0A0W0TJN3)
  riboflavin + ATP = FMN + ADP + H(+) [RHEA:14357]
  FMN + ATP + H(+) = FAD + diphosphate [RHEA:17237]
